Phenylalanine, tyrosine and tryptophan biosynthesis - Megasphaera stantonii
KEGG pathway meg00400
Organism: Megasphaera stantonii (Prokaryotes > Bacteria > other Bacillota > Megasphaera)
Projected from a reference pathway through KEGG orthologs, so not all of it need apply to this organism.
Class: Metabolism > Amino acid metabolism

Tryptophan biosynthesis, chorismate => tryptophan (module M00023, complete in this genome)
1. Chorismate => Anthranilate. Chorismate + Ammonia <=> Anthranilate + Pyruvate + H2O (R00985, EC 4.1.3.27). Catalysed by anthranilate synthase component I: trpE (DKB62_05010); anthranilate synthase component II: DKB62_05005. Alternatively: Chorismate + L-Glutamine <=> Anthranilate + Pyruvate + L-Glutamate (R00986, EC 4.1.3.27). Catalysed by anthranilate synthase component I: trpE; anthranilate synthase component II: DKB62_05005.
2. Anthranilate <=> N-(5-Phospho-D-ribosyl)anthranilate. N-(5-Phospho-D-ribosyl)anthranilate + Diphosphate <=> Anthranilate + 5-Phospho-alpha-D-ribose 1-diphosphate (R01073, EC 2.4.2.18). Catalysed by anthranilate phosphoribosyltransferase: trpD (DKB62_09595), trpD (DKB62_05000).
3. N-(5-Phospho-D-ribosyl)anthranilate <=> 1-(2-Carboxyphenylamino)-1-deoxy-D-ribulose 5-phosphate (R03509, EC 5.3.1.24). Catalysed by phosphoribosylanthranilate isomerase: DKB62_04990.
4. 1-(2-Carboxyphenylamino)-1-deoxy-D-ribulose 5-phosphate <=> Indoleglycerol phosphate. 1-(2-Carboxyphenylamino)-1-deoxy-D-ribulose 5-phosphate <=> Indoleglycerol phosphate + CO2 + H2O (R03508, EC 4.1.1.48). Catalysed by indole-3-glycerol phosphate synthase: DKB62_04995.
5. Indoleglycerol phosphate <=> L-Tryptophan. L-Serine + Indoleglycerol phosphate <=> L-Tryptophan + D-Glyceraldehyde 3-phosphate + H2O (R02722, EC 4.2.1.20). Catalysed by tryptophan synthase alpha chain: DKB62_04980; tryptophan synthase beta chain: trpB (DKB62_04985).

Tyrosine biosynthesis, chorismate => HPP => tyrosine (module M00025, complete in this genome)
1. Chorismate <=> Prephenate (R01715, EC 5.4.99.5). Catalysed by chorismate mutase: DKB62_10585; chorismate mutase: DKB62_08940.
2. Prephenate <=> 3-(4-Hydroxyphenyl)pyruvate. Prephenate + NAD+ <=> 3-(4-Hydroxyphenyl)pyruvate + CO2 + NADH + H+ (R01728, EC 1.3.1.12). Catalysed by prephenate dehydrogenase: DKB62_04175.
3. 3-(4-Hydroxyphenyl)pyruvate <=> L-Tyrosine. L-Tyrosine + 2-Oxoglutarate <=> 3-(4-Hydroxyphenyl)pyruvate + L-Glutamate (R00734, EC 2.6.1.1, 2.6.1.57, 2.6.1.9). Catalysed by histidinol-phosphate aminotransferase: hisC (DKB62_08080), DKB62_07130; aromatic-amino-acid transaminase: DKB62_05295, DKB62_03355; aspartate aminotransferase: DKB62_10370.

Shikimate pathway, phosphoenolpyruvate + erythrose-4P => chorismate (module M00022, partly present)
1. Phosphoenolpyruvate + D-Erythrose 4-phosphate => 2-Dehydro-3-deoxy-D-arabino-heptonate 7-phosphate. Phosphoenolpyruvate + D-Erythrose 4-phosphate + H2O <=> 2-Dehydro-3-deoxy-D-arabino-heptonate 7-phosphate + Orthophosphate (R01826, EC 2.5.1.54). Catalysed by 3-deoxy-7-phosphoheptulonate synthase: DKB62_04185; 3-deoxy-7-phosphoheptulonate synthase: aroF (DKB62_04180).
2. 2-Dehydro-3-deoxy-D-arabino-heptonate 7-phosphate => 3-Dehydroquinate. 2-Dehydro-3-deoxy-D-arabino-heptonate 7-phosphate <=> 3-Dehydroquinate + Orthophosphate (R03083, EC 4.2.3.4). Catalysed by 3-dehydroquinate synthase: aroB (DKB62_04170).
3. 3-Dehydroquinate <=> 3-Dehydroshikimate. 3-Dehydroquinate <=> 3-Dehydroshikimate + H2O (R03084, EC 4.2.1.10). Catalysed by 3-dehydroquinate dehydratase I: DKB62_04110.
4. 3-Dehydroshikimate <=> Shikimate. Reaction R02413. No gene is listed for this step.
5. Shikimate => Shikimate 3-phosphate. ATP + Shikimate <=> ADP + Shikimate 3-phosphate (R02412, EC 2.7.1.71). Catalysed by shikimate kinase: DKB62_00720, DKB62_04145.
6. Shikimate 3-phosphate <=> 5-O-(1-Carboxyvinyl)-3-phosphoshikimate. Phosphoenolpyruvate + Shikimate 3-phosphate <=> Orthophosphate + 5-O-(1-Carboxyvinyl)-3-phosphoshikimate (R03460, EC 2.5.1.19). Catalysed by 3-phosphoshikimate 1-carboxyvinyltransferase: aroA (DKB62_04165).
7. 5-O-(1-Carboxyvinyl)-3-phosphoshikimate => Chorismate. 5-O-(1-Carboxyvinyl)-3-phosphoshikimate <=> Chorismate + Orthophosphate (R01714, EC 4.2.3.5). Catalysed by chorismate synthase: DKB62_04160.

Further reactions
- Phenylpyruvate <=> L-Phenylalanine. L-Phenylalanine + 2-Oxoglutarate <=> Phenylpyruvate + L-Glutamate (R00694, EC 2.6.1.1, 2.6.1.57, 2.6.1.9). Catalysed by histidinol-phosphate aminotransferase: hisC, DKB62_07130; aromatic-amino-acid transaminase: DKB62_05295, DKB62_03355; aspartate aminotransferase: DKB62_10370.
- Prephenate => L-Arogenate. Oxaloacetate + L-Arogenate <=> L-Aspartate + Prephenate (R01731, EC 2.6.1.57). Catalysed by aromatic-amino-acid transaminase: DKB62_05295, DKB62_03355.
- Indoleglycerol phosphate <=> Indole. Indoleglycerol phosphate <=> Indole + D-Glyceraldehyde 3-phosphate (R02340, EC 4.2.1.20). Catalysed by tryptophan synthase alpha chain: DKB62_04980; tryptophan synthase beta chain: trpB.
- Indole => L-Tryptophan. L-Serine + Indole <=> L-Tryptophan + H2O (R00674, EC 4.2.1.20). Catalysed by tryptophan synthase alpha chain: DKB62_04980; tryptophan synthase beta chain: trpB.

Modules complete in this genome
- Tryptophan biosynthesis, chorismate => tryptophan (M00023)
- Tyrosine biosynthesis, chorismate => HPP => tyrosine (M00025)
